Exchange and demand reactions in Paenibacillus polymyxa SC2
Subsystem of EMBL GEMs Paenibacillus polymyxa SC2, a genome-scale metabolic model of Paenibacillus polymyxa SC2. It holds 205 reactions.

Boundary reactions, extracellular space, both ways: D-Glucose; H2O; 2',3'-Cyclic AMP; 2',3'-Cyclic CMP; 2',3'-Cyclic GMP; 2',3'-Cyclic UMP; H+; 2 Hydroxymethyl phenol; 3,4-Dihydroxybenzoate; L-Leucine; 3'-AMP; 3'-cmp; 3'-GMP; 3-Methylbutanoic acid; 3'-UMP; 4-Hydroxybenzaldehyde; 4-Hydroxybenzoate; L-Alanine; Chloride; 5-Methylthio-D-ribose; Dextrin; L-Arabinose; L Arabinitol; 4-Aminobutanoate; Acetaldehyde; N-Acetyl-D-glucosamine; Acetate; N-Acetyl-D-mannosamine; Phosphate; Adenosine; Ammonium; Adenine; L-Malate; D-Alanyl-D-alanine; D-Alanine; L-Glutamine; Glycine; L-Serine; L-Arginine; Allantoin; Cys-Gly; Maltose; Maltotriose; Starch n=1200 repeat units (300 repeat units amylose, 900 repeat units amylopectin, corresponds to potatoe starch); Amylose (n=300 repeat units, alpha-1,4-glc); N-Acetyl-D-glucosamine(anhydrous)N-Acetylmuramic acid; D Arabinose; Fe3+; Arbutin; L-Lysine; L-Aspartate; L-Phenylalanine; Potassium; L-Proline; Beta-Alanine; Cellobiose; Methanol; Alpha Methyl D glucoside; Beta Methylglucoside; R R 2 3 Butanediol; Butanol; Butyrate (n-C4:0); Benzaldehyde; Benzoate; Calcium; 1,5-Diaminopentane; Cellulose (n=4 repeating units); Choline sulfate; Citrate; Magnesium; Mn2+; Co2+; Zinc; Succinate; Formate; Oxalate; CO2; Cu2+; O2; L-Glutamate; Cytidine; Diacetyl; Deoxycytidine; 2-Dehydro-3-deoxy-D-gluconate; Dimethyl sulfide; Dimethyl sulfoxide; Deoxyribose; D-Serine; Celluose (n=500 repeating units, beta-1,4 glc); D-Galacturonate; Ethanol; H2; Fe2+; D-Fructose; Fructoselysine; D-Fructuronate; Fumarate; D-Galactose; Galactitol; D-Glucosamine; Reduced glutathione; D-Gluconate; D Gluconate; D-Glucuronate; Beta-1,3/1,4-glucan (Barley, n=1500, Glc beta1->3,4 Glc); Beta-1,3/1,4-glucan (Barley, n=6, Glc beta1->3,4 Glc); Beta-1,3/1,4-glucan (Barley, n=4, Glc beta1->3,4 Glc); D-Glutamate; Glycerol 3-phosphate; Glycine betaine; Glycogen (n=1500 repeat units) (glc alpha 1,4/6 glc); Glycerol; Guanosine; Oxidized glutathione; Hydrogen peroxide; Guanine; Hydrogen sulfide; L-Histidine; 4-Hydroxyphenylacetate; Hydroquinone; Hypoxanthine; Hexanoate (n-C6:0); Indole 3 acetaldehyde; L-Idonate; L-Isoleucine; Myo-Inositol; Alpha L Arabinan; Lactose; L-Lactate; Laminaribiose; Laminarin (n=30 repeat units, beta -1,3 glc); Maltoheptaose; D-Mannose 1-phosphate; D-Mannose; Mannotetraose; Two linked disacharide pentapeptide murein units (uncrosslinked, middle of chain); Two disacharide linked murein units, pentapeptide crosslinked tetrapeptide (A2pm->D-ala) (middle of chain); Two disacharide linked murein units, pentapeptide corsslinked tripeptide (A2pm->A2pm) (middle of chain); Three linked disacharide pentapeptide murein units (uncrosslinked, middle of chain); Three disacharide linked murein units (pentapeptide crosslinked tetrapeptide (A2pm->D-ala) tetrapeptide corsslinked tetrapeptide (A2pm->D-ala)) (middle of chain); Two disacharide linked murein units, tetrapeptide corsslinked tetrapeptide (A2pm->D-ala) (middle of chain); Three disacharide linked murein units (tetrapeptide crosslinked tetrapeptide (A2pm->D-ala) & tetrapeptide corsslinked tetrapeptide (A2pm->D-ala)) (middle of chain); Two linked disacharide pentapeptide and tetrapeptide murein units (uncrosslinked, middle of chain); Two linked disacharide tetrapeptide murein units (uncrosslinked, middle of chain); Two linked disacharide tetrapeptide and tripeptide murein units (uncrosslinked, middle of chain); Two linked disacharide pentapeptide and tripeptide murein units (uncrosslinked, middle of chain); L-Methionine; L Methionine S oxide; D-Mannitol; Molybdate.

Boundary reactions, extracellular space, both ways: Undecaprenyl-diphospho-N-acetylmuramoyl-(N-acetylglucosamine)-L-ala-D-glu-meso-2,6-diaminopimeloyl-D-ala-D-ala; Undecaprenyl diphosphate; Methanesulfonate; Nitrous oxide; Nitrogen; Nitrite; UMP; Nitrate; Nitric oxide; Uridine; Undecaprenyl diphosphate galactose-rhamnose-mannose-abequose-acetyl; Phthiocerol dimycocerosate A (Mtb); Propionate (n-C3:0); L-Prolinylglycine; Psicoselysine; O-Phospho-L-serine; Putrescine; Pullulan (n=1200 repeat units, alpha-1,4 and alph-1,6 bounds); Pyruvate; Sulfate; Urate; L-Tryptophan; L-Tyrosine; L-Valine; Raffinose; Ribitol; Spermidine; Urea; D-Ribose; L-Rhamnose; Salicin; D-Sorbitol; Sulfite; Sulfur; Sucrose; Thiamin; Thymidine; Toluene; Trehalose; Thiosulfate; Uracil; Xanthine; Xylan (12 backbone units, 3 glcur side chain); Xylan (4 backbone units, 1 glcur side chain); Xylan (8 backbone units, 2 glcur side chain); D-Xylose; L-Xylulose.

Boundary reactions, cytosol, leaves the system: P-Cresol; 4-Hydroxy-benzyl alcohol; 5'-deoxyribose; Bis-molybdopterin guanine dinucleotide; Heme O; Lipoate (protein bound); (2R,4S)-2-methyl-2,3,3,4-tetrahydroxytetrahydrofuran; Siroheme.